Organism: Tsukamurella sputi. Proteins placed by automatic annotation (unreviewed entries).

Sub-pathway: dUMP from dCTP
Step 1 of 1: dCTP deaminase (dUMP-forming) (EC 3.5.4.30). Genes: dcd (FK268_22415, A0A5C5RH39)
  dCTP + 2 H2O = dUMP + NH4(+) + diphosphate [RHEA:19205]

Sub-pathway: dUMP from dCTP (dUTP route)
Step 2 of 2: dUTP diphosphatase (EC 3.6.1.23). Genes: dut (FK268_07210, A0A5C5RQV4)
  dUTP + H2O = dUMP + diphosphate + H(+) [RHEA:10248]

Pathway: dUMP biosynthesis (pyrimidine metabolism) in Tsukamurella sputi.
